L-valine biosynthesis in Mariniplasma anaerobium

Class: Amino-acid biosynthesis. Proteins placed by automatic annotation (unreviewed entries).

Sub-pathway: L-valine from pyruvate
Step 4 of 4: branched-chain-amino-acid transaminase (EC 2.6.1.42). Genes: ilvE (MPAN_009620, A0A7U9XVE0)
  L-isoleucine + 2-oxoglutarate = (S)-3-methyl-2-oxopentanoate + L-glutamate [RHEA:24801]
  L-leucine + 2-oxoglutarate = 4-methyl-2-oxopentanoate + L-glutamate [RHEA:18321]
  L-valine + 2-oxoglutarate = 3-methyl-2-oxobutanoate + L-glutamate [RHEA:24813]
